Pathway: Propanoate metabolism - Corynebacterium zhongnanshanii
KEGG pathway czo00640
Organism: Corynebacterium zhongnanshanii (Prokaryotes > Bacteria > Actinomycetota > Corynebacterium)
Derived from the reference map by orthology, which does not show that the pathway is active here.
Class: Metabolism > Carbohydrate metabolism

Reactions:
Propanoyl-CoA <=> Propenoyl-CoA. Propanoyl-CoA + Oxygen <=> Propenoyl-CoA + Hydrogen peroxide (R12356, EC 1.3.3.6). Catalysed by acyl-CoA oxidase: IAU67_09220.
Propenoyl-CoA <=> 3-Hydroxypropionyl-CoA. 3-Hydroxypropionyl-CoA <=> Propenoyl-CoA + H2O (R03045, EC 4.2.1.17). Catalysed by enoyl-CoA hydratase: IAU67_01940; 3-hydroxyacyl-CoA dehydrogenase / enoyl-CoA hydratase / 3-hydroxybutyryl-CoA epimerase: IAU67_00810.
Propanoyl-CoA => (S)-Methylmalonyl-CoA. ATP + Propanoyl-CoA + HCO3- <=> ADP + Orthophosphate + (S)-Methylmalonyl-CoA (R01859, EC 6.4.1.3). Catalysed by acetyl-CoA/propionyl-CoA/long-chain acyl-CoA carboxylase, biotin carboxylase, biotin carboxyl carrier protein: IAU67_07575; propionyl-CoA/long-chain acyl-CoA carboxylase carboxyl transferase subunit: IAU67_07550.
(Z)-But-2-ene-1,2,3-tricarboxylate <=> (2S,3R)-3-Hydroxybutane-1,2,3-tricarboxylate. (2S,3R)-3-Hydroxybutane-1,2,3-tricarboxylate <=> (Z)-But-2-ene-1,2,3-tricarboxylate + H2O (R04425, EC 4.2.1.99). Catalysed by aconitate hydratase A / 2-methylisocitrate dehydratase: acnA (IAU67_04410).
(2S,3R)-3-Hydroxybutane-1,2,3-tricarboxylate <=> Succinate. (2S,3R)-3-Hydroxybutane-1,2,3-tricarboxylate <=> Pyruvate + Succinate (R00409, EC 4.1.3.30). Catalysed by isocitrate/methylisocitrate lyase: aceA (IAU67_09145).
Propanoyl phosphate <=> Propanoyl-CoA. Propanoyl-CoA + Orthophosphate <=> Propanoyl phosphate + CoA (R00921, EC 2.3.1.8). Catalysed by phosphate acetyltransferase: pta (IAU67_01315).
Enzyme N6-(dihydrolipoyl)lysine => Enzyme N6-(lipoyl)lysine. Enzyme N6-(dihydrolipoyl)lysine + NAD+ <=> Enzyme N6-(lipoyl)lysine + NADH + H+ (R07618, EC 1.8.1.4). Catalysed by dihydrolipoyl dehydrogenase: lpdA (IAU67_09180).
Propanoate <=> Propanoyl phosphate. ATP + Propanoate <=> ADP + Propanoyl phosphate (R01353, EC 2.7.2.1). Catalysed by acetate kinase: IAU67_01320.
beta-Alanine <=> 3-Oxopropanoate. beta-Alanine + 2-Oxoglutarate <=> 3-Oxopropanoate + L-Glutamate (R00908, EC 2.6.1.19). Catalysed by 4-aminobutyrate aminotransferase / (S)-3-amino-2-methylpropionate transaminase / 5-aminovalerate transaminase: gabT (IAU67_06760).
Acetyl-CoA => Malonyl-CoA. ATP + Acetyl-CoA + HCO3- <=> ADP + Orthophosphate + Malonyl-CoA (R00742, EC 6.4.1.2). Catalysed by acetyl-CoA/propionyl-CoA/long-chain acyl-CoA carboxylase, biotin carboxylase, biotin carboxyl carrier protein: IAU67_07575.
Succinate <=> Succinyl-CoA. ATP + Succinate + CoA <=> ADP + Orthophosphate + Succinyl-CoA (R00405, EC 6.2.1.5). Catalysed by succinyl-CoA synthetase alpha subunit: sucD (IAU67_02795); succinyl-CoA synthetase beta subunit: sucC (IAU67_02800).
